CDP-diacylglycerol biosynthesis in Thermosyntropha lipolytica DSM 11003

Class: Phospholipid metabolism. Proteins placed by automatic annotation (unreviewed entries).

Sub-pathway: CDP-diacylglycerol from sn-glycerol 3-phosphate
Step 3 of 3: phosphatidate cytidylyltransferase (EC 2.7.7.41). Genes: SAMN02745221_00502 (A0A1M5KXE7)
  a 1,2-diacyl-sn-glycero-3-phosphate + CTP + H(+) = a CDP-1,2-diacyl-sn-glycerol + diphosphate [RHEA:16229]
